Tetrahydrofolylpolyglutamate biosynthesis in Rhodotorula taiwanensis

Class: Cofactor biosynthesis. Proteins placed by automatic annotation (unreviewed entries).

Member: tetrahydrofolate synthase (EC 6.3.2.17). Genes: BMF94_4620 (A0A2S5B6A6)
  (6S)-5,6,7,8-tetrahydrofolyl-(gamma-L-Glu)(n) + L-glutamate + ATP = (6S)-5,6,7,8-tetrahydrofolyl-(gamma-L-Glu)(n+1) + ADP + phosphate + H(+) [RHEA:10580]
Other members. Genes: BMF94_6697 (A0A2S5B0I7)
